Dimethylallyl diphosphate biosynthesis in Acidovorax temperans

Class: Isoprenoid biosynthesis. Proteins placed by automatic annotation (unreviewed entries).

Sub-pathway: dimethylallyl diphosphate from (2E)-4-hydroxy-3-methylbutenyl diphosphate
Step 1 of 1: 4-hydroxy-3-methylbut-2-enyl diphosphate reductase (EC 1.17.7.4). Genes: ispH (RP29_17965, A0A0D7K575)
  isopentenyl diphosphate + 2 oxidized [2Fe-2S]-[ferredoxin] + H2O = (2E)-4-hydroxy-3-methylbut-2-enyl diphosphate + 2 reduced [2Fe-2S]-[ferredoxin] + 2 H(+) [RHEA:24488]
  dimethylallyl diphosphate + 2 oxidized [2Fe-2S]-[ferredoxin] + H2O = (2E)-4-hydroxy-3-methylbut-2-enyl diphosphate + 2 reduced [2Fe-2S]-[ferredoxin] + 2 H(+) [RHEA:24825]
